# Galactose metabolism - Roseburia hominis
KEGG pathway rho00052
Organism: Roseburia hominis (Prokaryotes > Bacteria > Clostridia > Roseburia)
The steps and any description are KEGG's general ones. This genome's genes are matched to them by orthology.
Class: Metabolism > Carbohydrate metabolism

## Galactose degradation, Leloir pathway, galactose => alpha-D-glucose-1P (module M00632, complete in this genome)
(1) D-Galactose <=> alpha-D-Galactose (R10619, EC 5.1.3.3). Catalysed by aldose 1-epimerase: RHOM_16095, RHOM_06055.
(2) alpha-D-Galactose => alpha-D-Galactose 1-phosphate. ATP + alpha-D-Galactose <=> ADP + alpha-D-Galactose 1-phosphate (R01092, EC 2.7.1.6). Catalysed by galactokinase: RHOM_10940.
(3) alpha-D-Galactose 1-phosphate + UDP-glucose <=> UDP-alpha-D-galactose + D-Glucose 1-phosphate. UDP-glucose + alpha-D-Galactose 1-phosphate <=> D-Glucose 1-phosphate + UDP-alpha-D-galactose (R00955, EC 2.7.7.12). Catalysed by UDPglucose--hexose-1-phosphate uridylyltransferase: RHOM_10935.
(4) UDP-alpha-D-galactose <=> UDP-glucose. UDP-glucose <=> UDP-alpha-D-galactose (R00291, EC 5.1.3.2). Catalysed by UDP-glucose 4-epimerase: RHOM_12295, RHOM_08525, RHOM_12225.

## Further reactions
  UDP-alpha-D-galactose <=> UDP-alpha-D-galactofuranose (R00505, EC 5.4.99.9). Catalysed by UDP-galactopyranose mutase: RHOM_11870.
  D-Tagatose 6-phosphate <=> D-Tagatose 1,6-bisphosphate. D-Tagatose 6-phosphate + ATP <=> D-Tagatose 1,6-bisphosphate + ADP (R03236, EC 2.7.1.11). Catalysed by 6-phosphofructokinase 1: RHOM_03615; ATP-dependent phosphofructokinase / diphosphate-dependent phosphofructokinase: RHOM_04745, RHOM_14345.
  D-Tagatose 6-phosphate <=> D-Tagatose 1,6-bisphosphate. CTP + D-Tagatose 6-phosphate <=> CDP + D-Tagatose 1,6-bisphosphate (R03237, EC 2.7.1.11). Catalysed by 6-phosphofructokinase 1: RHOM_03615.
  D-Tagatose 6-phosphate <=> D-Tagatose 1,6-bisphosphate. UTP + D-Tagatose 6-phosphate <=> UDP + D-Tagatose 1,6-bisphosphate (R03238, EC 2.7.1.11). Catalysed by 6-phosphofructokinase 1: RHOM_03615.
  D-Tagatose 6-phosphate <=> D-Tagatose 1,6-bisphosphate. ITP + D-Tagatose 6-phosphate <=> IDP + D-Tagatose 1,6-bisphosphate (R03239, EC 2.7.1.11). Catalysed by 6-phosphofructokinase 1: RHOM_03615.
  Lactose => alpha-D-Glucose + D-Galactose. Lactose + H2O <=> alpha-D-Glucose + D-Galactose (R01678, EC 3.2.1.23). Catalysed by beta-galactosidase: RHOM_06410, RHOM_10625, RHOM_10950, RHOM_10670, RHOM_11405.
  alpha-D-Glucose <=> alpha-D-Glucose 6-phosphate. ATP + alpha-D-Glucose <=> ADP + alpha-D-Glucose 6-phosphate (R01786, EC 2.7.1.2). Catalysed by glucokinase: RHOM_14130, RHOM_14105.
  Galactan => D-Galactose. Galactan + H2O <=> D-Galactose + Galactan (R01105, EC 3.2.1.23). Catalysed by beta-galactosidase: RHOM_06410, RHOM_10625, RHOM_10950, RHOM_10670, RHOM_11405; beta-galactosidase: RHOM_10995.
  alpha-D-Galactosyl-(1->3)-1D-myo-inositol <=> D-Galactose + myo-Inositol. alpha-D-Galactosyl-(1->3)-1D-myo-inositol + H2O <=> myo-Inositol + D-Galactose (R01194, EC 3.2.1.22). Catalysed by alpha-galactosidase: RHOM_11480, RHOM_06425, RHOM_06015.
  Raffinose => Sucrose. Raffinose + H2O <=> D-Galactose + Sucrose (R01103, EC 3.2.1.22). Catalysed by alpha-galactosidase: RHOM_11480, RHOM_06425, RHOM_06015.
  Sucrose => D-Glucose + D-Fructose. Sucrose + H2O <=> D-Fructose + D-Glucose (R00801, EC 3.2.1.10, 3.2.1.20). Catalysed by oligo-1,6-glucosidase: RHOM_01235; alpha-glucosidase: RHOM_14985.
  Melibiose => D-Galactose + D-Glucose. Melibiose + H2O <=> D-Galactose + D-Glucose (R01101, EC 3.2.1.22). Catalysed by alpha-galactosidase: RHOM_11480, RHOM_06425, RHOM_06015.
  Stachyose => D-Galactose + Raffinose. Stachyose + H2O <=> Raffinose + D-Galactose (R03634, EC 3.2.1.22). Catalysed by alpha-galactosidase: RHOM_11480, RHOM_06425, RHOM_06015.
  D-Gal alpha 1->6D-Gal alpha 1->6D-Glucose => Melibiose + D-Galactose. D-Gal alpha 1->6D-Gal alpha 1->6D-Glucose + H2O <=> D-Galactose + Melibiose (R05549, EC 3.2.1.22). Catalysed by alpha-galactosidase: RHOM_11480, RHOM_06425, RHOM_06015.
  D-Glucose 1-phosphate <=> alpha-D-Glucose 6-phosphate (R00959, EC 5.4.2.2). Catalysed by phosphoglucomutase: RHOM_02325, RHOM_11485.
  3-beta-D-Galactosyl-sn-glycerol <=> Glycerol + D-Galactose. 3-beta-D-Galactosyl-sn-glycerol + H2O <=> D-Galactose + Glycerol (R01104, EC 3.2.1.22). Catalysed by alpha-galactosidase: RHOM_11480, RHOM_06425, RHOM_06015.
  Epimelibiose <=> D-Mannose + D-Galactose. Epimelibiose + H2O <=> D-Mannose + D-Galactose (R01329, EC 3.2.1.22). Catalysed by alpha-galactosidase: RHOM_11480, RHOM_06425, RHOM_06015.
  Melibiitol <=> D-Sorbitol + D-Galactose. Melibiitol + H2O <=> D-Sorbitol + D-Galactose (R02926, EC 3.2.1.22). Catalysed by alpha-galactosidase: RHOM_11480, RHOM_06425, RHOM_06015.

## Modules complete in this genome
  Galactose degradation, Leloir pathway, galactose => alpha-D-glucose-1P (M00632)
  UDP-Gal biosynthesis, Gal => UDP-Gal (M00554)
  UDP-Galf biosynthesis, UDP-Glc => UDP-Galf (M01004)
